Cytoskeleton organisation > microfilament network > myosin microfilament-based motor protein activities > class XI myosin
Sorghum bicolor, MapMan bin assignment (PLAZA 5.0)

Identifier: 20.2.4.1
Parent bin: Cytoskeleton organisation > microfilament network > myosin microfilament-based motor protein activities

Genes assigned to this bin (10):
- LOC8056444 (myosin-6)
- LOC8057883 (myosin-11)
- LOC8057935 (myosin-6)
- LOC8059179 (myosin-17)
- LOC8059553 (myosin-12)
- LOC8061069 (myosin-17)
- LOC8061371 (myosin-6)
- LOC8062777 (protein OPAQUE1)
- LOC8078219 (myosin-17)
- LOC8082670 (protein OPAQUE1)
